Organism: Pseudidiomarina marina. Proteins placed by automatic annotation (unreviewed entries).

Member: 3-deoxy-D-manno-octulosonic acid kinase (EC 2.7.1.166); lipid IVA 3-deoxy-D-manno-octulosonic acid transferase (EC 2.4.99.12). Genes: kdkA (CWI76_00075, A0A432YIE1)
  an alpha-Kdo-(2->6)-lipid IVA + ATP = a 4-O-phospho-alpha-Kdo-(2->6)-lipid IVA + ADP + H(+) [RHEA:74271]
  lipid IVA (E. coli) + CMP-3-deoxy-beta-D-manno-octulosonate = alpha-Kdo-(2->6)-lipid IVA (E. coli) + CMP + H(+) [RHEA:28066]

Pathway: LPS core biosynthesis (bacterial outer membrane biogenesis) in Pseudidiomarina marina.
